Organism: Neorickettsia findlayensis. Proteins placed by automatic annotation (unreviewed entries).

Sub-pathway: dimethylallyl diphosphate from (2E)-4-hydroxy-3-methylbutenyl diphosphate
Step 1 of 1: 4-hydroxy-3-methylbut-2-enyl diphosphate reductase (EC 1.17.7.4). Genes: ispH (GP480_01735, A0A6P1GAC7)
  dimethylallyl diphosphate + 2 oxidized [2Fe-2S]-[ferredoxin] + H2O = (2E)-4-hydroxy-3-methylbut-2-enyl diphosphate + 2 reduced [2Fe-2S]-[ferredoxin] + 2 H(+) [RHEA:24825]
  isopentenyl diphosphate + 2 oxidized [2Fe-2S]-[ferredoxin] + H2O = (2E)-4-hydroxy-3-methylbut-2-enyl diphosphate + 2 reduced [2Fe-2S]-[ferredoxin] + 2 H(+) [RHEA:24488]

Pathway: dimethylallyl diphosphate biosynthesis (isoprenoid biosynthesis) in Neorickettsia findlayensis.
